Organism: Empedobacter falsenii. Proteins placed by automatic annotation (unreviewed entries).

Sub-pathway: UDP from UMP (UMPK route)
Step 1 of 1: UMP kinase (EC 2.7.4.22). Genes: pyrH (FH779_10550, A0A376GGI8)
  UMP + ATP = UDP + ADP [RHEA:24400]

Sub-pathway: CTP from UDP
Step 2 of 2: CTP synthase (glutamine hydrolyzing) (EC 6.3.4.2). Genes: pyrG (FH779_02070, A0A7H9DP59)
  UTP + L-glutamine + ATP + H2O = CTP + L-glutamate + ADP + phosphate + 2 H(+) [RHEA:26426]
  UTP + NH4(+) + ATP = CTP + ADP + phosphate + 2 H(+) [RHEA:16597]
  L-glutamine + H2O = L-glutamate + NH4(+) [RHEA:15889]

Pathway: CTP biosynthesis via de novo pathway (pyrimidine metabolism) in Empedobacter falsenii.
